Receptor: ITGAE
Organism: Ovis aries

Ligands in cell-cell communication lists:
CDH1: listed by ConnectomeDB2025; inferred from the human pair; PMID 12434297, 7969453, 9233649, 9425167